5-phospho-alpha-D-ribose 1-diphosphate biosynthesis in Pseudidiomarina marina

Class: Metabolic intermediate biosynthesis. Proteins placed by automatic annotation (unreviewed entries).

Sub-pathway: 5-phospho-alpha-D-ribose 1-diphosphate from D-ribose 5-phosphate (route I)
Step 1 of 1: ribose-phosphate diphosphokinase (EC 2.7.6.1). Genes: prs (CWI76_04330, A0A432YLE9)
  D-ribose 5-phosphate + ATP = 5-phospho-alpha-D-ribose 1-diphosphate + AMP + H(+) [RHEA:15609]

Not placed at a step:
Member: phosphopentomutase (EC 5.4.2.7). Genes: deoB (CWI76_11505, A0A432YAK2)
  2-deoxy-alpha-D-ribose 1-phosphate = 2-deoxy-D-ribose 5-phosphate [RHEA:27658]
  alpha-D-ribose 1-phosphate = D-ribose 5-phosphate [RHEA:18793]
